One subsystem of EMBL GEMs Dubosiella newyorkensis NYU BL A4, a genome-scale metabolic model of Dubosiella newyorkensis NYU BL A4: 6 reactions and 4 genes.
The model file names no subsystems; reactions are grouped by the subsystem or pathway that their identifiers have in BiGG, VMH, KEGG or MetaCyc, so a group may be only a fragment of its pathway.

reaction | equation | compartment | EC | gene rule | PMID
Dihydroxy acid dehydratase  2 3 dihydroxy 3 methylpentanoate | (R)-2,3-Dihydroxy-3-methylpentanoate => H2O + R 2 Oxo 3 methylpentanoate | cytosol | - | ilvD | -
Isoleucine dehydrogenase | H2O + L-Isoleucine + NAD+ <=> H+ + NADH + Ammonium + R 2 Oxo 3 methylpentanoate | cytosol | 1.4.1.20, 1.4.1.9 | - | -
Histidinol phosphate transaminase | L-Glutamate + 3-(Imidazol-4-yl)-2-oxopropyl phosphate => 2-Oxoglutarate + H+ + L-Histidinol phosphate | cytosol | 2.6.1.9 | hisH | -
Ornithine carbamoyltransferase | Carbamoyl phosphate + L Ornithine <=> L-Citrulline + H+ + Phosphate | cytosol | 2.1.3.3 | argF | -
L methionine R oxide reductase  trdrd | Reduced thioredoxin + L methionine R oxide => H2O + L-Methionine + Oxidized thioredoxin | cytosol | - | msrB | -
L methionine R oxide  H2O2 | Hydrogen peroxide + L-Methionine => H2O + L methionine R oxide | cytosol | - | msrB | -

Subsystem: Amino acids and related molecules